Organism: Colletotrichum spinosum. Proteins placed by automatic annotation (unreviewed entries).

Sub-pathway: succinate from succinyl-CoA (ligase route)
Step 1 of 1: succinate--CoA ligase (ADP-forming) (EC 6.2.1.5). Genes: C8035_v003542 (A0A4R8Q034), C8035_v001181 (A0A4R8QGA6)
  succinate + ATP + CoA = succinyl-CoA + ADP + phosphate [RHEA:17661]

Sub-pathway: fumarate from succinate (eukaryal route)
Step 1 of 1: succinate dehydrogenase (EC 1.3.5.1). Genes: C8035_v000259 (A0A4R8PLS4), C8035_v000258 (A0A4R8PQA8)
  a quinone + succinate = fumarate + a quinol [RHEA:40523]

Not placed at a step:
Other members. Genes: sucC (C8035_v010361, A0A4V3HQD4)

Pathway: tricarboxylic acid cycle (carbohydrate metabolism) in Colletotrichum spinosum.
